ubiquinol-10 biosynthesis (eukaryotic)

Organism: Zea mays B97
Source: MaizeGDB_E2P2_B97 E2P2 pathway table (computationally predicted pathway/genome database)

Identifier: PWY-5872
Synonyms: Q10 biosynthesis; ubiquinone-10 biosynthesis (eukaryotic)
Pathway class: Ubiquinol Biosynthesis
Evidence in the reference record: computational

Summary (from the reference record of this pathway):
Summary from MetaCyc: General Background Ubiquinone (also known as coenzyme Q) is an isoprenoid quinone that functions as an electron carrier in membranes. In eukaryotes ubiquinone is found mostly within the inner mitochondrial membrane, where it functions in respiratory electron transport, transferring two electrons from either complex I (NADH dehydrogenase) or complex II (succinate-ubiquinone reductase) to complex III (bc1 complex). The quinone nucleus of ubiquinone is derived directly from 4-hydroxybenzoate, while the isoprenoid subunits of the polyisoprenoid tail are synthesized via the methylerythritol phosphate pathway I, which feeds isoprene units into the Polyprenyl Biosynthesis pathways. The number of isoprenoid subunits in the ubiquinone side chain vary in different species. For example, Saccharomyces cerevisiae has 6 such subunits, Escherichia coli K12 has 8, rat and mouse have 9, and Homo sapiens has 10. The ubiquinones are often named according to the number of carbons in the side chain (e.g. ubi-30) or the number of isoprenoid subunits (e.g. Q-10). Following addition of the polyprenyl tail, the product (4-hydroxy-3-polyprenylbenzoate), is processed in three steps, namely decarboxylation, oxidation, and methylation. The prokaryotic and eukaryotic pathways differ in the order of these steps: in eukaryotes the compound is oxidized and methylated prior to decarboxylation; in prokaryotes the compound is first decarboxylated, followed by oxidation and methylation. The ubiquinone biosynthesis pathway has been elucidated primarily by the use of mutant strains that accumulate pathway intermediates; some of the enzymes in this pathway have not been biochemically characterized. About This Pathway ubiquinone-10 (Q-10) is the main quinone in many eukaryotic organisms, including humans. Lower eukaryotes that were reported to contain Q-10 include the mold Neurospora crassa [PMID 13673033], the fission yeast Schizosaccharomyces pombe [PMID 9133618, 14519123], many species of smut fungi from the genus Ustilago and related species, such as Graphiola phoenicis and Tilletia caries, and fungi belonging to the orders Onygenales and Eurotiales [PMID 10768477]. Higher eukaryotes that are known to synthesize Q-10 include green plants, such as Spinacia oleracea (spinach), Medicago sativa (alfalfa), Solanum tuberosum (potato) and Zea mays (corn) [PMID 13673033], insects, such as the Lepitopteran Sphinx ligustri, the hawk-moth Agrius cingulata and the Cleopteran Coccinella [PMID 13713121], amphibians (such as the bull frog Rana catesbeiana) [PMID 13673033], birds (such as the chicken Gallus gallus) [PMID 13673033], and mammals, including Bos taurus (cow), Ovis aries (sheep), Sus scrofa (pig) and humans [PMID 13673033]. For the biosynthesis of Q-10 in prokaryotes, see ubiquinol-10 biosynthesis (prokaryotic).

Reactions in order:
1. (2E,6E)-farnesyl diphosphate + 7 3-methylbut-3-en-1-yl diphosphate => all-trans-decaprenyl diphosphate + 7 diphosphate (EC 2.5.1.91; RXN-9106)
   no enzyme is linked to this step in the database
2. all-trans-decaprenyl diphosphate + 4-hydroxybenzoate => 3-decaprenyl-4-hydroxybenzoate + diphosphate (EC 2.5.1.39; RXN-9230)
   enzyme: 4-hydroxybenzoate polyprenyltransferase, encoded by Zm00018ab198060
3. 3-decaprenyl-4-hydroxybenzoate + dioxygen + NADPH + H+ => 3,4-dihydroxy-5-all-trans-decaprenylbenzoate + H2O + NADP+ (EC 1.14.13; RXN-9279)
   no enzyme is linked to this step in the database
4. S-adenosyl-L-methionine + 3,4-dihydroxy-5-all-trans-decaprenylbenzoate => H+ + 3-methoxy-4-hydroxy-5-all-trans-decaprenylbenzoate + S-adenosyl-L-homocysteine (EC 2.1.1.114; RXN-9282)
   enzyme: polyprenyldihydroxybenzoate methyltransferase, encoded by Zm00018ab365330, Zm00018ab365350, Zm00018ab365370, Zm00018ab365390, Zm00018ab365410, Zm00018ab365440, Zm00018ab365450, Zm00018ab365460, Zm00018ab394640
5. H+ + 3-methoxy-4-hydroxy-5-all-trans-decaprenylbenzoate => 6-(all-trans-decaprenyl)-2-methoxy-phenol + CO2 (EC 4.1.1; RXN-9285)
   no enzyme is linked to this step in the database
6. 6-(all-trans-decaprenyl)-2-methoxy-phenol + dioxygen + NADPH + H+ => all trans-decaprenyl-2-methoxy-6-1,4-benzoquinol + H2O + NADP+ (EC 1.14.13; RXN-9234)
   no enzyme is linked to this step in the database
7. S-adenosyl-L-methionine + all trans-decaprenyl-2-methoxy-6-1,4-benzoquinol => H+ + 6-methoxy-3-methyl-2-all-trans-decaprenyl-1,4-benzoquinol + S-adenosyl-L-homocysteine (EC 2.1.1.201; RXN-9235)
   enzyme: 2-methoxy-6-polyprenyl-1,4-benzoquinol methylase, encoded by Zm00018ab147140, Zm00018ab208160, Zm00018ab379870, Zm00018ab407790, Zm00018ab416820
8. 6-methoxy-3-methyl-2-all-trans-decaprenyl-1,4-benzoquinol + dioxygen + a reduced two electron carrier => 3-demethylubiquinol-10 + H2O + an oxidized electron carrier (EC 1.14.99.60; RXN-9236)
   no enzyme is linked to this step in the database
9. S-adenosyl-L-methionine + 3-demethylubiquinol-10 => H+ + ubiquinol-10 + S-adenosyl-L-homocysteine (EC 2.1.1.64; RXN-9237)
   enzyme: 3-demethylubiquinol 3-O-methyltransferase, encoded by Zm00018ab365330, Zm00018ab365350, Zm00018ab365370, Zm00018ab365390, Zm00018ab365410, Zm00018ab365440, Zm00018ab365450, Zm00018ab365460, Zm00018ab394640

Genes (15): Zm00018ab198060, Zm00018ab365330, Zm00018ab365350, Zm00018ab365370, Zm00018ab365390, Zm00018ab365410, Zm00018ab365440, Zm00018ab365450, Zm00018ab365460, Zm00018ab394640, Zm00018ab147140, Zm00018ab208160, Zm00018ab379870, Zm00018ab407790, Zm00018ab416820
